# Lipopolysaccharide biosynthesis - Luteibacter sp. E-22
KEGG pathway luz00540
Organism: Luteibacter sp. E-22 (Prokaryotes > Bacteria > other Gammaproteobacteria > Luteibacter)
Derived from the reference map by orthology, which does not show that the pathway is active here.
Only part of this genome's gene assignments is listed here.
Class: Metabolism > Glycan biosynthesis and metabolism

Reactions:
* UDP-2,3-bis(3-hydroxytetradecanoyl)glucosamine + Lipid X => Lipid A disaccharide. UDP-2,3-bis(3-hydroxytetradecanoyl)glucosamine + Lipid X <=> UDP + Lipid A disaccharide (R04606, EC 2.4.1.182). Catalysed by lipid-A-disaccharide synthase: lpxB (ACN9M2_04725).
* Lipid A disaccharide => 2,3,2'3'-Tetrakis(3-hydroxytetradecanoyl)-D-glucosaminyl-1,6-beta-D-glucosamine 1,4'-bisphosphate. ATP + Lipid A disaccharide <=> ADP + 2,3,2'3'-Tetrakis(3-hydroxytetradecanoyl)-D-glucosaminyl-1,6-beta-D-glucosamine 1,4'-bisphosphate (R04657, EC 2.7.1.130). Catalysed by tetraacyldisaccharide 4'-kinase: lpxK (ACN9M2_09165).
